3-deoxy-D-manno-octulosonate biosynthesis in Acinetobacter variabilis

Class: Carbohydrate biosynthesis. Proteins placed by automatic annotation (unreviewed entries).

Sub-pathway: 3-deoxy-D-manno-octulosonate from D-ribulose 5-phosphate
Step 2 of 3: 3-deoxy-8-phosphooctulonate synthase (EC 2.5.1.55). Genes: kdsA (F969_02191, N9NQN7)
  D-arabinose 5-phosphate + phosphoenolpyruvate + H2O = 3-deoxy-alpha-D-manno-2-octulosonate-8-phosphate + phosphate [RHEA:14053]
